Valine, leucine and isoleucine biosynthesis in Sutterellaceae bacterium 4NBBH2 (metagenomic species pangenome msp_0239)
Subsystem of Gut microbiome atlas model msp_0239, a genome-scale metabolic model of Sutterellaceae bacterium 4NBBH2 (metagenomic species pangenome msp_0239). It holds 13 reactions.
The model file names no subsystems; reactions are grouped by the subsystem or pathway that their identifiers have in BiGG, VMH, KEGG or MetaCyc, so a group may be only a fragment of its pathway.

reaction | equation | compartment | EC | gene rule | PMID
rxn00735 | NADH + CO2 + 2-Oxobutyrate ⇌ NAD + D-erythro-3-Methylmalate | cytosol | 1.1.1.85 | - | -
rxn02751 | H2O + Citraconate ⇌ D-erythro-3-Methylmalate | cytosol | - | - | -
L-Valine:pyruvate aminotransferase | Pyruvate + L-Valine ⇌ L-Alanine + 3-Methyl-2-oxobutanoate | cytosol | 2.6.1.66 | - | -
3-Carboxy-3-hydroxy-4-methylpentanoate 3-methyl-2-oxobutanoate-lyase | H2O + Acetyl-CoA + 3-Methyl-2-oxobutanoate → CoA + H+ + 2-Isopropylmalate | cytosol | 2.3.3.13, 4.1.3.12 | - | -
2-Isopropylmalate hydro-lyase | 2-Isopropylmalate ⇌ H2O + 2-Isopropylmaleate | cytosol | 4.2.1.33 | - | -
3-Isopropylmalate hydro-lyase | 3-Isopropylmalate ⇌ H2O + 2-Isopropylmaleate | cytosol | 4.2.1.33 | - | -
(R)-2-Methylmalate hydro-lyase | D-Citramalate ⇌ H2O + Citraconate | cytosol | 4.2.1.35 | - | -
3-Isopropylmalate:NAD+ oxidoreductase | NAD + 3-Isopropylmalate ⇌ NADH + H+ + 2-isopropyl-3-oxosuccinate | cytosol | 1.1.1.85 | - | -
(R)-2,3-Dihydroxy-3-methylbutanoate:NADP+ oxidoreductase | NADPH + H+ + 2-Oxo-3-hydroxyisovalerate → NADP + 2,3-Dihydroxy-isovalerate | cytosol | 1.1.1.86 | - | -
2-aceto-2-hydroxybutanoate synthase | Pyruvate + H+ + 2-Oxobutyrate → CO2 + 2-Aceto-2-hydroxybutanoate | cytosol | 4.1.3.18 | - | -
(S)-2-Aceto-2-hydroxybutanoate:NADP+ oxidoreductase (isomerizing) | 2-Aceto-2-hydroxybutanoate ⇌ (R)-3-Hydroxy-3-methyl-2-oxopentanoate | cytosol | 1.1.1.86, 5.4.99.3 | - | -
(R)-2,3-Dihydroxy-3-methylpentanoate:NADP+ oxidoreductase | NADPH + H+ + (R)-3-Hydroxy-3-methyl-2-oxopentanoate → NADP + 2,3-Dihydroxy-3-methylvalerate | cytosol | 1.1.1.86 | - | -
(R)-2,3-Dihydroxy-3-methylpentanoate hydro-lyase | 2,3-Dihydroxy-3-methylvalerate → H2O + 3MOP | cytosol | 4.2.1.9 | - | -